Organism: Mixta theicola. Proteins placed by automatic annotation (unreviewed entries).

Sub-pathway: D-glycero-alpha-D-manno-heptose 7-phosphate and D-glycero-beta-D-manno-heptose 7-phosphate from sedoheptulose 7-phosphate
Step 1 of 1: D-sedoheptulose-7-phosphate isomerase (EC 5.3.1.28). Genes: gmhA (COO59_06480, A0A2K1QCI8)
  2 D-sedoheptulose 7-phosphate = D-glycero-alpha-D-manno-heptose 7-phosphate + D-glycero-beta-D-manno-heptose 7-phosphate [RHEA:27489]

Pathway: D-glycero-D-manno-heptose 7-phosphate biosynthesis (carbohydrate biosynthesis) in Mixta theicola.
